A KEGG organism pathway
Organism: Methylotuvimicrobium buryatense (Prokaryotes > Bacteria > other Gammaproteobacteria > Methylotuvimicrobium)
Projected from a reference pathway through KEGG orthologs, so not all of it need apply to this organism.

Genes
  cysE (EQU24_14260): serine O-acetyltransferase [K00640; EC 2.3.1.30]
  cysE (EQU24_17345): serine O-acetyltransferase [K00640; EC 2.3.1.30]

Name of this pathway: Exopolysaccharide biosynthesis - Methylotuvimicrobium buryatense
KEGG pathway mbur00543
Class: Metabolism > Glycan biosynthesis and metabolism

Extracellular polysaccharides or exopolysaccharides (EPS) are diverse macromolecules synthesized by microorganisms and secreted into the surrounding environment. Major parts of biofilms for bacterial communities are formed by exopolysaccharides, such as colonic acid, alginate, Psl polysaccharide, poly-N-acetyl-glucosamine and vibrio polysaccharide. Other examples of EPSs include amylovoran and stewartan in plant-pathogenic bacteria, as well as industrially used xanthan.
